AGORA2 Bacteroides thetaiotaomicron 3731: Purine synthesis
Organism: Bacteroides thetaiotaomicron 3731
12 reactions and 15 genes.

1. adenylsuccinate lyase, EC 4.3.2.2
   N6-(1,2-Dicarboxyethyl)-AMP <-> AMP + Fumarate  (cytosol)
   Genes: Bacteroides_thetaiotaomicron_3731.RAST.CDS.6121 or Bacteroides_thetaiotaomicron_3731.RAST.CDS.5716
   Rhea 16856; KEGG R01083; MetaNetX MNXR95493

2. adenylosuccinate lyase, EC 4.3.2.2
   (S)-2-[5-Amino-1-(5-phospho-D-ribosyl)imidazole-4-carboxamido]succinate <-> 5-Amino-1-(5-Phospho-D-ribosyl)imidazole-4-carboxamide + Fumarate  (cytosol)
   Genes: Bacteroides_thetaiotaomicron_3731.RAST.CDS.6121 or Bacteroides_thetaiotaomicron_3731.RAST.CDS.5716
   MetaNetX MNXR95494

3. Phosphoribosylaminoimidazolecarboxamide Formyltransferase, EC 2.1.2.3
   10-Formyltetrahydrofolate + 5-Amino-1-(5-Phospho-D-ribosyl)imidazole-4-carboxamide <-> 5-Formamido-1-(5-phospho-D-ribosyl)imidazole-4-carboxamide + 5,6,7,8-Tetrahydrofolate  (cytosol)
   Genes: (Bacteroides_thetaiotaomicron_3731.RAST.CDS.2721 or Bacteroides_thetaiotaomicron_3731.RAST.CDS.786) and (Bacteroides_thetaiotaomicron_3731.RAST.CDS.2721 or Bacteroides_thetaiotaomicron_3731.RAST.CDS.786)
   Rhea 22195; KEGG R04560; MetaNetX MNXR95639

4. IMP Cyclohydrolase, EC 2.1.2.3, 3.5.4.10
   H2O + IMP <-> 5-Formamido-1-(5-phospho-D-ribosyl)imidazole-4-carboxamide  (cytosol)
   Genes: (Bacteroides_thetaiotaomicron_3731.RAST.CDS.2721 or Bacteroides_thetaiotaomicron_3731.RAST.CDS.786) and (Bacteroides_thetaiotaomicron_3731.RAST.CDS.786 or Bacteroides_thetaiotaomicron_3731.RAST.CDS.2721)
   Rhea 18448; KEGG R01127; MetaNetX MNXR100783

5. Glutamine Phosphoribosyldiphosphate Amidotransferase, EC 2.4.2.14
   L-glutamine + H2O + 5-Phospho-alpha-D-ribose 1-diphosphate -> L-glutamate + Diphosphate + 5-Phospho-beta-D-ribosylamine  (cytosol)
   Genes: Bacteroides_thetaiotaomicron_3731.RAST.CDS.825 or Bacteroides_thetaiotaomicron_3731.RAST.CDS.885
   Rhea 14908; KEGG R01072; MetaNetX MNXR100287

6. phosphoribosylglycinamide synthetase, EC 6.3.4.13
   ATP + Glycine + 5-Phospho-beta-D-ribosylamine -> ADP + N1-(5-Phospho-D-ribosyl)glycinamide + H+ + phosphate  (cytosol)
   Genes: Bacteroides_thetaiotaomicron_3731.RAST.CDS.4070
   MetaNetX MNXR69784

7. phosphoribosylglycinamide formyltransferase, irreversible, EC 2.1.2.2
   10-Formyltetrahydrofolate + N1-(5-Phospho-D-ribosyl)glycinamide -> N2-Formyl-N1-(5-phospho-D-ribosyl)glycinamide + H+ + 5,6,7,8-Tetrahydrofolate  (cytosol)
   Genes: Bacteroides_thetaiotaomicron_3731.RAST.CDS.3418 or Bacteroides_thetaiotaomicron_3731.RAST.CDS.1421
   MetaNetX MNXR2551

8. Phosphoribosylformylglycinamidine Synthase, EC 6.3.5.3
   ATP + N2-Formyl-N1-(5-phospho-D-ribosyl)glycinamide + L-glutamine + H2O -> ADP + 2-(Formamido)-N1-(5-phospho-D-ribosyl)acetamidine + L-glutamate + H+ + phosphate  (cytosol)
   Genes: unknown gene and Bacteroides_thetaiotaomicron_3731.RAST.CDS.4653 and Bacteroides_thetaiotaomicron_3731.RAST.CDS.4653
   MetaNetX MNXR103165

9. phosphoribosylaminoimidazole synthase, EC 6.3.3.1
   ATP + 2-(Formamido)-N1-(5-phospho-D-ribosyl)acetamidine -> ADP + 5-amino-1-(5-phospho-D-ribosyl)imidazole + 2 H+ + phosphate  (cytosol)
   Genes: Bacteroides_thetaiotaomicron_3731.RAST.CDS.293 or Bacteroides_thetaiotaomicron_3731.RAST.CDS.292
   MetaNetX MNXR103157

10. Phosphoribosylaminoimidazole carboxylase, EC 4.1.1.21
   5-amino-1-(5-phospho-D-ribosyl)imidazole + ATP + Bicarbonate -> 5-amino-1-(5-phospho-D-ribosyl)imidazole-4-carboxylate + ADP + H+ + phosphate  (cytosol)
   Genes: unknown gene and Bacteroides_thetaiotaomicron_3731.RAST.CDS.2333
   MetaNetX MNXR79878

11. phosphoribosylaminoimidazolesuccinocarboxamide synthase, EC 6.3.2.6
   5-amino-1-(5-phospho-D-ribosyl)imidazole-4-carboxylate + L-aspartate + ATP -> (S)-2-[5-Amino-1-(5-phospho-D-ribosyl)imidazole-4-carboxamido]succinate + ADP + H+ + phosphate  (cytosol)
   Genes: Bacteroides_thetaiotaomicron_3731.RAST.CDS.300
   MetaNetX MNXR103158

12. GAR transformylase-T, EC 2.1.2.-
   ATP + Formate + N1-(5-Phospho-D-ribosyl)glycinamide -> ADP + N2-Formyl-N1-(5-phospho-D-ribosyl)glycinamide + H+ + phosphate  (cytosol)
   Genes: Bacteroides_thetaiotaomicron_3731.RAST.CDS.3237
   MetaNetX MNXR2552